EMBL GEMs Meiothermus cerbereus DSM 11376: Murein Biosynthesis
Organism: Meiothermus cerbereus DSM 11376
3 reactions and 3 genes.
The model file names no subsystems; reactions are grouped by the subsystem or pathway that their identifiers have in BiGG, VMH, KEGG or MetaCyc, so a group may be only a fragment of its pathway.

1. Murein D,D-carboxypeptidase (murein5p3p) (periplasm), EC 3.4.16.4
   H2O + Two linked disacharide pentapeptide and tripeptide murein units (uncrosslinked, middle of chain) → D-Alanine + Two linked disacharide tetrapeptide and tripeptide murein units (uncrosslinked, middle of chain)  (periplasm)

2. Murein polymerizing transglycosylase
   2 Undecaprenyl-diphospho-N-acetylmuramoyl-(N-acetylglucosamine)-L-ala-D-glu-meso-2,6-diaminopimeloyl-D-ala-D-ala [cytosol] → 2 H+ [cytosol] + 2 Undecaprenyl diphosphate [cytosol] + Two linked disacharide pentapeptide murein units (uncrosslinked, middle of chain) [periplasm]
   Genes: WP_027876520.1 or WP_027877659.1

3. Murein crosslinking transpeptidase 1B:(A2pm->A2pm) (periplasm)
   Two linked disacharide pentapeptide murein units (uncrosslinked, middle of chain) → D-Alanyl-D-alanine + Two disacharide linked murein units, pentapeptide corsslinked tripeptide (A2pm->A2pm) (middle of chain)  (periplasm)
   Genes: WP_027877173.1

Genes: WP_027877173.1, WP_027876520.1, WP_027877659.1